L-leucine biosynthesis in Fodinibius salipaludis

Class: Amino-acid biosynthesis. Proteins placed by automatic annotation (unreviewed entries).

Sub-pathway: L-leucine from 3-methyl-2-oxobutanoate
Step 4 of 4: branched-chain-amino-acid transaminase (EC 2.6.1.42). Genes: CK503_12295 (A0A2A2G9H4)
  L-isoleucine + 2-oxoglutarate = (S)-3-methyl-2-oxopentanoate + L-glutamate [RHEA:24801]
  L-leucine + 2-oxoglutarate = 4-methyl-2-oxopentanoate + L-glutamate [RHEA:18321]
  L-valine + 2-oxoglutarate = 3-methyl-2-oxobutanoate + L-glutamate [RHEA:24813]
